XMP biosynthesis via de novo pathway in Aerococcus suis

Class: Purine metabolism. Proteins placed by automatic annotation (unreviewed entries).

Sub-pathway: XMP from IMP
Step 1 of 1: IMP dehydrogenase (EC 1.1.1.205). Genes: guaB (SAMN04487984_1286, A0A1W1ZE96)
  IMP + NAD(+) + H2O = XMP + NADH + H(+) [RHEA:11708]
